IMP biosynthesis via salvage pathway in Strongyloides venezuelensis

Class: Purine metabolism. Proteins placed by automatic annotation (unreviewed entries).

Sub-pathway: IMP from AMP
Step 1 of 1: AMP deaminase (EC 3.5.4.6). Genes: A0A0K0F9M7, A0A0K0FL75, A0A0K0FYB5
  AMP + H2O + H(+) = IMP + NH4(+) [RHEA:14777]

Sub-pathway: IMP from hypoxanthine
Step 1 of 1: hypoxanthine phosphoribosyltransferase (EC 2.4.2.8). Genes: A0A0K0EYT4
  IMP + diphosphate = hypoxanthine + 5-phospho-alpha-D-ribose 1-diphosphate [RHEA:17973]
